Arginine and proline metabolism in unclassified Acidaminococcaceae (metagenomic species pangenome msp_0119)
Subsystem of Gut microbiome atlas model msp_0119, a genome-scale metabolic model of unclassified Acidaminococcaceae (metagenomic species pangenome msp_0119). It holds 20 reactions.
The model file names no subsystems; reactions are grouped by the subsystem or pathway that their identifiers have in BiGG, VMH, KEGG or MetaCyc, so a group may be only a fragment of its pathway.

- L-Arginine + H+ → CO2 + Agmatine in the cytosol. L-Arginine carboxy-lyase (EC 4.1.1.19), no gene assigned.
- H2O + 2 H+ + N-Carbamoylputrescine → CO2 + NH3 + Putrescine in the cytosol. N-Carbamoylputrescine amidohydrolase (EC 3.5.1.53), no gene assigned.
- Acetyl-CoA + Putrescine → CoA + H+ + N-Acetylputrescine in the cytosol. Acetyl-CoA:alkane-alpha,omega-diamine N-acetyltransferase (EC 2.3.1.57), no gene assigned.
- 2-Oxoglutarate + Putrescine ⇌ L-Glutamate + 4-Aminobutanal in the cytosol. putrescine:2-oxoglutarate aminotransferase (EC 2.6.1.29, 2.6.1.82), no gene assigned.
- ATP + L-Glutamate + H+ ⇌ ADP + L-Glutamyl 5-phosphate in the cytosol. ATP:L-glutamate 5-phosphotransferase (EC 2.7.2.11), no gene assigned.
- NADP + Phosphate + L-Glutamate5-semialdehyde ⇌ NADPH + L-Glutamyl 5-phosphate in the cytosol. L-Glutamate-5-semialdehyde:NADP+ 5-oxidoreductase (phosphorylationg) (EC 1.2.1.41), no gene assigned.
- Acetyl-CoA + L-Glutamate → CoA + H+ + N-Acetyl-L-glutamate in the cytosol. Acetyl-CoA:L-glutamate N-acetyltransferase (EC 2.3.1.1), no gene assigned.
- L-Glutamate + N-Acetylornithine ⇌ Ornithine + N-Acetyl-L-glutamate in the cytosol. N2-Acetyl-L-ornithine:L-glutamate N-acetyltransferase (EC 2.3.1.35), no gene assigned.
- Ornithine + H+ → CO2 + Putrescine in the cytosol. L-Ornithine carboxy-lyase (EC 4.1.1.17), no gene assigned.
- Ornithine + Carbamoylphosphate → Phosphate + 2 H+ + Citrulline in the cytosol. Carbamoyl-phosphate:L-ornithine carbamoyltransferase (EC 2.1.3.3), no gene assigned.
- ATP + H+ + N-Acetyl-L-glutamate ⇌ ADP + n-acetylglutamyl-phosphate in the cytosol. ATP:N-acetyl-L-glutamate 5-phosphotransferase (EC 2.7.2.8), no gene assigned.
- NADP + Phosphate + 2-Acetamido-5-oxopentanoate ⇌ NADPH + n-acetylglutamyl-phosphate in the cytosol. N-Acetyl-L-glutamate-5-semialdehyde:NADP+ 5-oxidoreductase (EC 1.2.1.38), no gene assigned.
- 2-Oxoglutarate + N-Acetylornithine ⇌ L-Glutamate + 2-Acetamido-5-oxopentanoate in the cytosol. N2-Acetyl-L-ornithine:2-oxoglutarate aminotransferase (EC 2.6.1.11), no gene assigned.
- H2O + NAD + 4-Aminobutanal → NADH + 2 H+ + GABA in the cytosol. 4-aminobutanal:NAD+ 1-oxidoreductase (EC 1.2.1.19, 1.2.1.3), no gene assigned.
- NAD + L-Proline ⇌ NADH + H+ + 1-Pyrroline-5-carboxylate in the cytosol. L-Proline:NAD+ 5-oxidoreductase (EC 1.5.1.2), no gene assigned.
- NADP + L-Proline ⇌ NADPH + H+ + 1-Pyrroline-5-carboxylate in the cytosol. L-Proline:NADP+ 5-oxidoreductase (EC 1.5.1.2), no gene assigned.
- NAD + trans-4-Hydroxy-L-proline ⇌ NADH + H+ + 3-Hydroxy-L-1-pyrroline-5-carboxylate in the cytosol. trans-4-Hydroxy-L-proline:NAD+ 5-oxidoreductase (EC 1.5.1.2, 1.5.1.12), no gene assigned.
- NADP + trans-4-Hydroxy-L-proline ⇌ NADPH + H+ + 3-Hydroxy-L-1-pyrroline-5-carboxylate in the cytosol. trans-4-Hydroxy-L-proline:NADP+ 5-oxidoreductase (EC 1.5.1.2, 1.5.1.12), no gene assigned.
- D-Aspartate + 4-Hydroxy-2-oxoglutarate ⇌ Oxaloacetate + 4-Hydroxy-L-glutamate in the cytosol. D-Aspartate:2-oxoglutarate aminotransferase (EC 2.6.1.21), no gene assigned.
- H2O + O2 + gamma-L-Glutamylputrescine → NH3 + H2O2 + gamma-glutamyl-gamma-butyraldehyde in the cytosol. rxn05124 (EC 1.4.3.-), no gene assigned.